Organism: Amborella trichopoda
Source: MapMan bin assignment (PLAZA 5.0)

Genes assigned to this bin (3):
- ATR0059G018
- ATR0315G009
- ATR1125G022

MapMan bin: Solute transport > carrier-mediated transport > MFS superfamily > SP family > hexose transporter (SGB/GlcT)
Identifier: 24.2.2.1.1
Parent bin: Solute transport > carrier-mediated transport > MFS superfamily > SP family
